Organism: Miscanthus sinensis
Source: MapMan bin assignment (PLAZA 5.0)

Phosphomannose isomerase (5):
Misin09G166800, Misin05G110700, Misin09G166700, Misin06G068300, Misin10G152000

Phosphomannomutase (4):
Misin11G009600, Misin11G266400, Misin12G020200, Misin15G068900

GDP-D-mannose pyrophosphorylase (2):
Misin02G413700, Misin06G322600

GDP-D-mannose-epimerase (4):
Misin10G144800, Misin02G215900, Misin01G225400, Misin10G147300

Phosphorylase (3):
Misin05G355000, Misin14G062900, Misin15G081100

Phosphatase (2):
Misin01G164400, Misin02G155300

Dehydrogenase (1):
Misin15G109300

Dehydrogenase (5):
Misin19G186700, Misin09G020100, Misin11G012000, Misin09G019700, Misin15G055400

MapMan bin: Redox homeostasis > ascorbate-based redox regulation > ascorbate metabolism > L-galactose biosynthesis pathway
Identifier: 10.5.6.1
Parent bin: Redox homeostasis > ascorbate-based redox regulation > ascorbate metabolism
Child terms with annotated genes: Redox homeostasis > ascorbate-based redox regulation > ascorbate metabolism > L-galactose biosynthesis pathway > phosphomannose isomerase (PMI) (5); Redox homeostasis > ascorbate-based redox regulation > ascorbate metabolism > L-galactose biosynthesis pathway > phosphomannomutase (PMM) (4); Redox homeostasis > ascorbate-based redox regulation > ascorbate metabolism > L-galactose biosynthesis pathway > GDP-D-mannose pyrophosphorylase (VTC1) (2); Redox homeostasis > ascorbate-based redox regulation > ascorbate metabolism > L-galactose biosynthesis pathway > GDP-D-mannose-epimerase (GME) (4); Redox homeostasis > ascorbate-based redox regulation > ascorbate metabolism > L-galactose biosynthesis pathway > GDP-L-galactose phosphorylase (VTC2/5) (3); Redox homeostasis > ascorbate-based redox regulation > ascorbate metabolism > L-galactose biosynthesis pathway > L-galactose-1-phosphate phosphatase (VTC4) (2); Redox homeostasis > ascorbate-based redox regulation > ascorbate metabolism > L-galactose biosynthesis pathway > L-galactose dehydrogenase (GalDH) (1); Redox homeostasis > ascorbate-based redox regulation > ascorbate metabolism > L-galactose biosynthesis pathway > L-galactono-1,4-lactone dehydrogenase (GLDH) (5)
